# PEQU_03310 targets

Organism: Phalaenopsis equestris
Source: PlantRegMap

Genes with the motif in their promoter (311):
PEQU_04916, PEQU_06210, PEQU_20106, PEQU_30088, PEQU_30696, PEQU_21862, PEQU_26474, PEQU_09515, PEQU_14116, PEQU_38973, PEQU_39566, PEQU_09529, PEQU_10117, PEQU_10445, PEQU_15824, PEQU_36834, PEQU_06526, PEQU_34149, PEQU_11293, PEQU_07241, PEQU_41013, PEQU_41509, PEQU_06112, PEQU_29807, PEQU_30710,
PEQU_10012, PEQU_11924, PEQU_04683, PEQU_12603, PEQU_09463, PEQU_40259, PEQU_00418, PEQU_06110, PEQU_35818, PEQU_08988, PEQU_41997, PEQU_01236, PEQU_16834, PEQU_03801, PEQU_38449, PEQU_02051, PEQU_14466, PEQU_38353, PEQU_19648, PEQU_11555, PEQU_05132, PEQU_10881, PEQU_38624, PEQU_02448, PEQU_08975,
PEQU_41264, PEQU_14566, PEQU_20447, PEQU_29322, PEQU_31372, PEQU_10856, PEQU_36340, PEQU_25679, PEQU_23685, PEQU_33683, PEQU_10848, PEQU_06669, PEQU_32380, PEQU_37178, PEQU_11340, PEQU_09619, PEQU_03568, PEQU_20942, PEQU_14795, PEQU_31387, PEQU_16881, PEQU_12705, PEQU_16576, PEQU_41079, PEQU_00128,
PEQU_29131, PEQU_25250, PEQU_19265, PEQU_41873, PEQU_06538, PEQU_04254, PEQU_08349, PEQU_30176, PEQU_28371, PEQU_30615, PEQU_03760, PEQU_25958, PEQU_36456, PEQU_35662, PEQU_02671, PEQU_15525, PEQU_05426, PEQU_21184, PEQU_32679, PEQU_12871, PEQU_02798, PEQU_11899, PEQU_41869, PEQU_05259, PEQU_02600,
PEQU_33810, PEQU_34150, PEQU_00961, PEQU_11417, PEQU_37712, PEQU_29031, PEQU_20631, PEQU_35958, PEQU_26453, PEQU_39080, PEQU_32678, PEQU_38000, PEQU_05472, PEQU_00043, PEQU_15882, PEQU_00376, PEQU_07801, PEQU_04620, PEQU_15022, PEQU_10952, PEQU_36733, PEQU_14180, PEQU_35534, PEQU_10726, PEQU_08223,
PEQU_22077, PEQU_10533, PEQU_07465, PEQU_17141, PEQU_14036, PEQU_29537, PEQU_29663, PEQU_06737, PEQU_18559, PEQU_40635, PEQU_18801, PEQU_12257, PEQU_17374, PEQU_20750, PEQU_38711, PEQU_02102, PEQU_31966, PEQU_29153, PEQU_00637, PEQU_29643, PEQU_10435, PEQU_06895, PEQU_28122, PEQU_15992, PEQU_25689,
PEQU_40597, PEQU_36892, PEQU_17445, PEQU_07855, PEQU_39687, PEQU_26814, PEQU_22939, PEQU_24760, PEQU_00513, PEQU_08621, PEQU_14467, PEQU_11148, PEQU_20073, PEQU_14808, PEQU_11489, PEQU_20390, PEQU_22938, PEQU_41061, PEQU_16759, PEQU_10274, PEQU_16310, PEQU_36471, PEQU_20846, PEQU_38869, PEQU_12190,
PEQU_28895, PEQU_39563, PEQU_42177, PEQU_03398, PEQU_06321, PEQU_02429, PEQU_11736, PEQU_19554, PEQU_34815, PEQU_11873, PEQU_41798, PEQU_41039, PEQU_25092, PEQU_24126, PEQU_11648, PEQU_03502, PEQU_38339, PEQU_05610, PEQU_10935, PEQU_30368, PEQU_25906, PEQU_04314, PEQU_38228, PEQU_00663, PEQU_37807,
PEQU_11472, PEQU_13741, PEQU_04846, PEQU_10376, PEQU_37958, PEQU_08351, PEQU_40369, PEQU_31017, PEQU_19194, PEQU_04878, PEQU_35180, PEQU_06922, PEQU_10041, PEQU_32943, PEQU_14414, PEQU_24484, PEQU_26197, PEQU_18653, PEQU_00558, PEQU_10601, PEQU_27112, PEQU_26637, PEQU_20879, PEQU_26388, PEQU_24262,
PEQU_41703, PEQU_29467, PEQU_00020, PEQU_16665, PEQU_41848, PEQU_02923, PEQU_06640, PEQU_19896, PEQU_21084, PEQU_09157, PEQU_26462, PEQU_15092, PEQU_04361, PEQU_37827, PEQU_29806, PEQU_22708, PEQU_02109, PEQU_00923, PEQU_00055, PEQU_00046, PEQU_10345, PEQU_03123, PEQU_39727, PEQU_11091, PEQU_35105,
PEQU_28672, PEQU_19980, PEQU_01183, PEQU_07285, PEQU_30657, PEQU_37409, PEQU_00689, PEQU_37467, PEQU_40424, PEQU_10368, PEQU_12150, PEQU_40149, PEQU_16119, PEQU_11170, PEQU_32750, PEQU_00999, PEQU_19989, PEQU_35959, PEQU_07509, PEQU_40740, PEQU_33615, PEQU_06224, PEQU_15908, PEQU_18643, PEQU_12810,
PEQU_30038, PEQU_31738, PEQU_32924, PEQU_35512, PEQU_34206, PEQU_04928, PEQU_13002, PEQU_24159, PEQU_09521, PEQU_34216, PEQU_05988, PEQU_35499, PEQU_12021, PEQU_07062, PEQU_05465, PEQU_38014, PEQU_36489, PEQU_11226, PEQU_14760, PEQU_20336, PEQU_34648, PEQU_10991, PEQU_21327, PEQU_04736, PEQU_07679,
PEQU_20881, PEQU_18436, PEQU_12819, PEQU_01292, PEQU_19615, PEQU_06252, PEQU_11796, PEQU_28524, PEQU_12969, PEQU_09218, PEQU_19499
